Organism: Oryza sativa Kitaake
Source: MapMan bin assignment (PLAZA 5.0)

Genes assigned to this bin (12):
OsKitaake01g125500, OsKitaake11g079910, OsKitaake10g093900, OsKitaake04g088300, OsKitaake03g163300, OsKitaake03g163400, OsKitaake11g123300, OsKitaake05g000600, OsKitaake08g137300, OsKitaake06g160500, OsKitaake06g189500, OsKitaake03g168700

MapMan bin: Solute transport > primary active transport > P-type ATPase superfamily > P4 family > phospholipid flippase complex > P4-type ATPase component ALA
Identifier: 24.1.2.4.1.1
Parent bin: Solute transport > primary active transport > P-type ATPase superfamily > P4 family > phospholipid flippase complex
